Organism: Mucilaginibacter oryzae. Proteins placed by automatic annotation (unreviewed entries).

Other members. Genes: LX99_00698 (A0A316HG81)

Pathway: UDP-alpha-D-xylose biosynthesis (nucleotide-sugar biosynthesis) in Mucilaginibacter oryzae.
